Cell division > cell cycle organisation > sister chromatid separation > cohesin regulator complex > component *(SMC1/TTN8)
Solanum tuberosum, MapMan bin assignment (Mercator4 v7, UniTato)

Identifier: 12.2.5.1.1
Parent bin: Cell division > cell cycle organisation > sister chromatid separation > cohesin regulator complex

Genes assigned to this bin (1):
- Soltu.DM.06G034250
